MapMan bin: RNA biosynthesis > DNA-dependent RNA polymerase (Pol) complexes > Pol I-V shared regulatory components > subunit 3
Species: Aegilops tauschii
Database: MapMan bin assignment (PLAZA 5.0)
Identifier: 15.1.6.1
Parent bin: RNA biosynthesis > DNA-dependent RNA polymerase (Pol) complexes > Pol I-V shared regulatory components

Genes assigned to this bin (2):
- AET7Gv21269900
- AET5Gv20405800
